A KEGG organism pathway
Organism: Cucurbita moschata (crookneck pumpkin) (Eukaryotes > Plants > Eudicots > Cucumber family)
Genes are placed on KEGG's reference pathway by orthology. The organism may not use every step.

Genes:
111453177: exodeoxyribonuclease III [K01142; EC 3.1.11.2]
111446125: uncharacterized protein LOC111446125 [K01246; EC 3.2.2.20]
111448434: uncharacterized protein LOC111448434 [K01246; EC 3.2.2.20]
111451659: uncharacterized protein LOC111451659 isoform X1 [K01246; EC 3.2.2.20]
111459170: DNA polymerase epsilon catalytic subunit A-like [K02324; EC 2.7.7.7]
111452793: DNA polymerase epsilon subunit B [K02325; EC 2.7.7.7]
111459853: DNA polymerase epsilon subunit 3 [K02326; EC 2.7.7.7]
111463461: DNA polymerase delta catalytic subunit [K02327; EC 2.7.7.7]
111441443: DNA polymerase delta small subunit [K02328]
111438488: DNA polymerase I A, chloroplastic\/mitochondrial-like [K02335; EC 2.7.7.7]
111447420: DNA polymerase I B, chloroplastic\/mitochondrial-like [K02335; EC 2.7.7.7]
111446774: uncharacterized protein LOC111446774 [K03504]
111459143: uncharacterized protein LOC111459143 [K03505]
111447588: DNA polymerase lambda [K03512; EC 2.7.7.7, 4.2.99.-]
111455831: A/G-specific adenine glycosylase [K03575; EC 3.2.2.31]
111433476: uracil-DNA glycosylase [K03648; EC 3.2.2.27]
111441503: DNA-3-methyladenine glycosylase [K03652; EC 3.2.2.21]
111445237: N-glycosylase/DNA lyase [K03660; EC 3.2.2.-, 4.2.99.18]
111437876: flap endonuclease 1 isoform X1 [K04799; EC 3.1.-.-]
111447316: proliferating cell nuclear antigen-like [K04802]
111449114: proliferating cell nuclear antigen [K04802]
111451602: proliferating cell nuclear antigen-like [K04802]
111435589: poly(ADP-ribose) glycohydrolase [K07759; EC 3.2.1.143]
111443571: polynucleotide 3'-phosphatase ZDP isoform X1 [K08073; EC 3.1.3.32, 2.7.1.78]
111452858: formamidopyrimidine-DNA glycosylase [K10563; EC 3.2.2.23, 4.2.99.18]
111448471: DNA ligase 1 [K10747; EC 6.5.1.1, 6.5.1.6, 6.5.1.7]
111459280: replication factor C subunit 1 isoform X1 [K10754]
111431154: replication factor C subunit 2 [K10755]
111445849: replication factor C subunit 4 [K10755]
111445586: replication factor C subunit 3-like [K10756]
111450354: replication factor C subunit 3-like [K10756]
111453820: replication factor C subunit 3 isoform X1 [K10756]
111458994: replication factor C subunit 3-like [K10756]
111463451: uncharacterized protein LOC111463451 [K10756]
111459405: protein mono-ADP-ribosyltransferase 3/4 [K10798; EC 2.4.2.-]
111437878: methyl-CpG-binding domain protein 4 [K10801; EC 3.2.2.-]
111456640: DNA-repair protein XRCC1 [K10803]
111453353: tyrosyl-DNA phosphodiesterase 1 [K10862; EC 3.1.4.-]
111452802: aprataxin [K10863; EC 3.6.1.70, 3.6.1.71, 3.6.1.72]
111463901: poly [ADP-ribose] polymerase 1 [K24070; EC 2.4.2.30]
111456153: poly [ADP-ribose] polymerase 2-like [K28005; EC 2.4.2.30]
111460922: poly [ADP-ribose] polymerase 2-like [K28005; EC 2.4.2.30]

This pathway is Base excision repair - Cucurbita moschata (crookneck pumpkin).
KEGG pathway cmos03410
Class: Genetic Information Processing > Replication and repair
